One subsystem of Xam_Biomass&Xanthan(completed_feb21)_model (davidoctaviobotero/Xpm_metabolic_model), a genome-scale metabolic model of Xanthomonas phaseoli pv. manihotis str. CIO151: 5 reactions and 6 genes.
The model file names no subsystems; reactions are grouped by the subsystem or pathway that their identifiers have in BiGG, VMH, KEGG or MetaCyc, so a group may be only a fragment of its pathway.

1. 2-C-methyl-D-erythritol 4-phosphate cytidylyltransferase, EC 2.7.7.60
   4-(cytidine 5'-diphospho)-2-C-methyl-D-erythritol + Diphosphate <=> 2-C-methyl-D-erythritol 4-phosphate + CTP C9H12N3O14P3 + H+  (cytosol)
   Genes: 1185660.4.peg.1763

2. Cycloartenol 24-C-methyltransferase, EC 2.1.1.142, 2.1.1.41
   S-Adenosyl-L-methionine + Cycloartenol <=> S-Adenosyl-L-homocysteine + H+ + 24-Methylenecycloartanol  (cytosol)
   Genes: 1185660.4.peg.890

3. Isopentenyl-diphosphate synthase, EC 1.17.1.2
   1-hydroxy-2-methyl-2-(E)-butenyl 4-diphosphate + H+ + NADPH => H2O + Isopentenyl diphosphate + NADP+  (cytosol)
   Genes: 1185660.4.peg.2972

4. Farnesyl pyrophosphate synthase, chloroplast, EC 2.5.1.10
   Geranyl diphosphate + Isopentenyl diphosphate => Farnesyl diphosphate + Diphosphate  (cytosol)
   Genes: ((1185660.4.peg.2670 or 1185660.4.peg.3117) and (1185660.4.peg.3117 or 1185660.4.peg.2670) and (1185660.4.peg.2670 or 1185660.4.peg.3117) and unknown gene) or (1185660.4.peg.3117 or 1185660.4.peg.2670)

5. 2-C-methyl-D-erythritol 2,4-cyclodiphosphate synthase, EC 4.6.1.12
   2-C-methyl-D-erythritol 2,4-cyclodiphosphate + CMP C9H12N3O8P <=> 2-phospho-4-(cytidine 5'-diphospho)-2-C-methyl-D-erythritol  (cytosol)
   Genes: 1185660.4.peg.1764

Subsystem: Biosynthesis of steroids